AMP biosynthesis via de novo pathway in Echinostoma caproni

Class: Purine metabolism. Proteins placed by automatic annotation (unreviewed entries).

Sub-pathway: AMP from IMP
Step 1 of 2: adenylosuccinate synthase (EC 6.3.4.4). Genes: ECPE_LOCUS16370 (A0A183BAY5), ECPE_LOCUS1270 (A0A3P8GME0)
  IMP + L-aspartate + GTP = N(6)-(1,2-dicarboxyethyl)-AMP + GDP + phosphate + 2 H(+) [RHEA:15753]
